Organism: Izhakiella capsodis. Proteins placed by automatic annotation (unreviewed entries).

Member: L-rhamnose mutarotase (EC 5.1.3.32). Genes: rhaM (SAMN05216516_103140, A0A1I4WZB2)
  alpha-L-rhamnose = beta-L-rhamnose [RHEA:25584]

Pathway: L-rhamnose metabolism (carbohydrate metabolism) in Izhakiella capsodis.
